L-valine biosynthesis in Streptomyces griseoviridis

Class: Amino-acid biosynthesis. Proteins placed by automatic annotation (unreviewed entries).

Sub-pathway: L-valine from pyruvate
Step 4 of 4: branched-chain-amino-acid transaminase (EC 2.6.1.42). Genes: R9UR14
  L-valine + 2-oxoglutarate = 3-methyl-2-oxobutanoate + L-glutamate [RHEA:24813]
  L-leucine + 2-oxoglutarate = 4-methyl-2-oxopentanoate + L-glutamate [RHEA:18321]
  L-isoleucine + 2-oxoglutarate = (S)-3-methyl-2-oxopentanoate + L-glutamate [RHEA:24801]
